A KEGG organism pathway
Organism: Fructilactobacillus cliffordii (Prokaryotes > Bacteria > Bacilli > Fructilactobacillus)
Genes are placed on KEGG's reference pathway by orthology. The organism may not use every step.

## Genes
  recJ (M3M38_07205): single-stranded-DNA-specific exonuclease RecJ [K07462; EC 3.1.-.-]
  ssb (M3M38_04390): single-stranded DNA-binding protein [K03111]
  recF (M3M38_04410): DNA replication/repair protein RecF [K03629]
  recO (M3M38_00530): DNA repair protein RecO [K03584]
  recR (M3M38_02685): recombination mediator RecR [K06187]
  recA (M3M38_04685): recombinase RecA [K03553]
  polA (M3M38_01350): DNA polymerase I [K02335; EC 2.7.7.7]
  ruvA (M3M38_01720): Holliday junction branch migration protein RuvA [K03550]
  ruvB (M3M38_01715): Holliday junction branch migration DNA helicase RuvB [K03551; EC 5.6.2.4]
  recG (M3M38_01025): ATP-dependent DNA helicase RecG [K03655; EC 5.6.2.4]
  M3M38_07020: ATP-dependent RecD-like DNA helicase [K03581; EC 3.1.11.5]
  dnaE (M3M38_00570): DNA polymerase III subunit alpha [K02337; EC 2.7.7.7]
  M3M38_00335: PolC-type DNA polymerase III [K03763; EC 2.7.7.7]
  dnaN (M3M38_04420): DNA polymerase III subunit beta [K02338; EC 2.7.7.7]
  dnaX (M3M38_02695): DNA polymerase III subunit gamma/tau [K02343; EC 2.7.7.7]
  holA (M3M38_07120): DNA polymerase III subunit delta [K02340; EC 2.7.7.7]
  holB (M3M38_02660): DNA polymerase III subunit delta' [K02341; EC 2.7.7.7]
  M3M38_02405: 3'-5' exonuclease [K02342; EC 2.7.7.7]
  priA (M3M38_01070): primosomal protein N' [K04066; EC 5.6.2.4]

Name of this pathway: Homologous recombination - Fructilactobacillus cliffordii
KEGG pathway fcli03440
Class: Genetic Information Processing > Replication and repair
